# Phytohormone action > strigolactone > biosynthesis > carotenoid cleavage dioxygenase (CCD8)

Organism: Musa acuminata
Source: MapMan bin assignment (PLAZA 5.0)

Genes assigned to this bin (2):
- Ma02_g11250
- Ma06_g28040

Identifier: 11.9.1.3
Parent bin: Phytohormone action > strigolactone > biosynthesis
